1,6-anhydro-N-acetylmuramate degradation in Hyphomonas polymorpha PS728

Class: Amino-sugar metabolism. Proteins placed by automatic annotation (unreviewed entries).

Member: anhydro-N-acetylmuramic acid kinase (EC 2.7.1.170). Genes: anmK (HPO_13315, A0A062VII1)
  1,6-anhydro-N-acetyl-beta-muramate + ATP + H2O = N-acetyl-D-muramate 6-phosphate + ADP + H(+) [RHEA:24952]
